Pathway: Cobalamin transport and metabolism - Corvus brachyrhynchos (American crow)
KEGG pathway cbrc04980
Organism: Corvus brachyrhynchos (American crow) (Eukaryotes > Animals > Birds > Passeriformes)
The steps and any description are KEGG's general ones. This genome's genes are matched to them by orthology.
Class: Organismal Systems > Digestive system

## Interactions and regulation (reference wiring, genes placed by orthology)
Key: -> activation, -| inhibition, => induced expression, =| repressed expression, --- binding, -+- dissociation, ..> indirect effect, -/- lost interaction, ... state change.
103611836 [CBLIF] --- Cyanocobalamin/Methylcobalamin/Cobamide coenzyme
TCN2 --- Cyanocobalamin/Methylcobalamin/Cobamide coenzyme
TCN2 -+- Cyanocobalamin/Methylcobalamin/Cobamide coenzyme
Hydroxocobalamin/Cyanocobalamin/Methylcobalamin -> MMACHC (binding/association)

## Genes
103611836: gastric intrinsic factor [K14615]
TCN2 (103623819): transcobalamin-2 isoform X1 [K14619]
LMBRD1 (103619134): probable lysosomal cobalamin transporter [K14617]
ABCD4 (103621028): ATP-binding cassette sub-family [K05678; EC 7.6.2.8]
member: 1 [K05678; EC 7.6.2.8]
(ALD),: member 2 [EC:7.6.2.4]
MMACHC (103621916): methylmalonic aciduria and homocystinuria type [K14618; EC 1.16.1.6, 2.5.1.151]
